A KEGG organism pathway
Organism: Corynebacterium glutamicum ATCC 13032 (Bielefeld) (Prokaryotes > Bacteria > Actinomycetota > Corynebacterium)
Projected from a reference pathway through KEGG orthologs, so not all of it need apply to this organism.

## Genes
- rpoB (cg0576): DNA-DIRECTED RNA POLYMERASE BETA CHAIN [K03043; EC 2.7.7.6]
- rpoC (cg0577): DNA-DIRECTED RNA POLYMERASE BETA' CHAIN [K03046; EC 2.7.7.6]
- rpoA (cg0655): DNA-DIRECTED RNA POLYMERASE ALPHA SUBUNIT [K03040; EC 2.7.7.6]
- cg1809: DNA-directed RNA polymerase subunit K/omega [K03060; EC 2.7.7.6]

The pathway described above: RNA polymerase - Corynebacterium glutamicum ATCC 13032 (Bielefeld)
KEGG pathway cgb03020
Class: Genetic Information Processing > Transcription
